Pathway: Phosphonate and phosphinate metabolism - Nostocales cyanobacterium HT-58-2
KEGG pathway ncn00440
Organism: Nostocales cyanobacterium HT-58-2 (Prokaryotes > Bacteria > Cyanobacteriota > unclassified Nostocales)
Genes are placed on KEGG's reference pathway by orthology. The organism may not use every step.
Class: Metabolism > Metabolism of other amino acids

Reactions
  Phosphoenolpyruvate <=> 3-Phosphonopyruvate (R00661, EC 5.4.2.9). Catalysed by phosphoenolpyruvate phosphomutase: BZZ01_05235.
  3-Phosphonopyruvate => Phosphonoacetaldehyde. 3-Phosphonopyruvate <=> Phosphonoacetaldehyde + CO2 (R04053, EC 4.1.1.82). Catalysed by phosphonopyruvate decarboxylase: BZZ01_05230.
  2-Aminoethylphosphonate => Phosphonoacetaldehyde. 2-Aminoethylphosphonate + Pyruvate <=> Phosphonoacetaldehyde + L-Alanine (R04152, EC 2.6.1.37). Catalysed by 2-aminoethylphosphonate-pyruvate transaminase: BZZ01_05225.
  2-Aminoethylphosphonate => (2-Amino-1-hydroxyethyl)phosphonate. 2-Aminoethylphosphonate + 2-Oxoglutarate + Oxygen <=> (2-Amino-1-hydroxyethyl)phosphonate + Succinate + CO2 (R10724, EC 1.14.11.46). Catalysed by 2-aminoethylphosphonate dioxygenase: BZZ01_05245.
